Carbohydrate-active enzymes of one genome, by CAZy family (locus or protein name [GenBank protein]).
Glycoside Hydrolases (GH) in 39 proteins; GlycosylTransferases (GT) in 75 proteins; Carbohydrate Esterases (CE) in 3 proteins; Auxiliary Activitys (AA) in 1 proteins; Carbohydrate-Binding Modules (CBM) in 8 proteins

GH3
  OKB92_20805 [UYW31393.1]
  OKB92_16010 (NagZ) [UYW30509.1]
GH8
  OKB92_00045 [UYW32558.1]
GH13
  OKB92_23080 [UYW31820.1]
  OKB92_19500 (TreS) [UYW31167.1]
GH13+GH13
  OKB92_19505 [UYW31168.1]
GH15
  OKB92_09625 [UYW34316.1]
  OKB92_10895 [UYW34555.1]
  OKB92_00800 [UYW32694.1]
GH23
  OKB92_21655 [UYW31551.1]
  OKB92_23950 [UYW31984.1]
  OKB92_20595 [UYW31351.1]
  OKB92_19680 [UYW31199.1]
  OKB92_15670 [UYW30443.1]
  OKB92_17075 [UYW30713.1]
GH24
  OKB92_05890 [UYW33610.1]
  OKB92_10540 [UYW34492.1]
  OKB92_26205 [UYW32417.1]
GH25
  OKB92_13065 [UYW34976.1]
GH65
  OKB92_07220 [UYW33861.1]
  OKB92_04505 [UYW33357.1]
  OKB92_07210 [UYW33859.1]
GH77+GH13
  OKB92_19510 [UYW31169.1]
GH102
  OKB92_25460 [UYW32270.1]
GH103
  OKB92_08260 [UYW34061.1]
  OKB92_01955 [UYW32909.1]
  OKB92_17740 [UYW30835.1]
  OKB92_16655 [UYW30631.1]
GH108
  OKB92_07020 [UYW33825.1]
GH176
  OKB92_25135 [UYW32205.1]
GH186
  OKB92_22990 [UYW31802.1]
  OKB92_18770 [UYW31029.1]
  OKB92_14185 [UYW30172.1]
GHnc
  OKB92_04110 [UYW33288.1]
GT1
  OKB92_22550 [UYW31722.1]
GT2
  OKB92_04335 [UYW33331.1]
  OKB92_10775 [UYW34533.1]
  OKB92_11665 [UYW34704.1]
  OKB92_05440 [UYW33525.1]
  OKB92_11470 [UYW34667.1]
  OKB92_06510 [UYW33729.1]
  OKB92_12515 [UYW34872.1]
  OKB92_04340 [UYW33332.1]
  OKB92_01350 [UYW32800.1]
  OKB92_01025 [UYW32738.1]
  OKB92_01620 [UYW32847.1]
  OKB92_00055 (BcsA) [UYW32560.1]
  OKB92_02960 [UYW33096.1]
  OKB92_01000 [UYW32733.1]
  OKB92_15830 [UYW30475.1]
  OKB92_16505 [UYW30601.1]
  OKB92_18765 (MdoH) [UYW31028.1]
  OKB92_14180 (MdoH) [UYW30171.1]
  OKB92_16900 [UYW30680.1]
  OKB92_16500 [UYW30600.1]
  OKB92_14365 [UYW30206.1]
GT2+GT2
  OKB92_11220 [UYW34618.1]
  OKB92_23850 [UYW31965.1]
GT2+GT4
  OKB92_03025 [UYW33108.1]
GT2+GTnc
  OKB92_22110 [UYW31638.1]
GT4
  OKB92_06525 [UYW33732.1]
  OKB92_09040 [UYW34203.1]
  OKB92_09570 [UYW34305.1]
  OKB92_06505 [UYW33728.1]
  OKB92_08860 [UYW34168.1]
  OKB92_06535 [UYW33733.1]
  OKB92_06530 (fragment) [UYW35125.1]
  OKB92_06275 [UYW33684.1]
  OKB92_22080 [UYW31632.1]
  OKB92_19645 [UYW31192.1]
  OKB92_25130 [UYW32204.1]
  OKB92_22075 [UYW31631.1]
  OKB92_24030 [UYW31998.1]
  OKB92_23345 [UYW31871.1]
  OKB92_24350 [UYW32060.1]
  OKB92_00995 [UYW32732.1]
  OKB92_25145 [UYW32207.1]
  OKB92_21080 [UYW31443.1]
GT4+GT4
  OKB92_26435 [UYW32459.1]
GT5
  OKB92_23085 (GlgA) [UYW31821.1]
GT19
  OKB92_08575 (LpxB) [UYW34115.1]
GT20
  OKB92_25515 [UYW32281.1]
GT21
  OKB92_03705 [UYW33210.1]
  OKB92_15720 (HpnI) [UYW30453.1]
GT26
  OKB92_11890 [UYW34749.1]
  OKB92_08865 [UYW34169.1]
GT28
  OKB92_18330 (MurG) [UYW30948.1]
GT30
  OKB92_18185 [UYW30919.1]
GT35
  OKB92_23075 [UYW31819.1]
GT41
  OKB92_18995 [UYW31072.1]
GT51
  OKB92_08060 [UYW34023.1]
  OKB92_03745 [UYW33218.1]
  OKB92_26310 (PbpC) [UYW32435.1]
  OKB92_02530 [UYW33012.1]
  OKB92_00935 [UYW32720.1]
  OKB92_20725 (MtgA) [UYW31377.1]
  OKB92_14255 [UYW30185.1]
GT107
  OKB92_20690 [UYW31370.1]
GT119
  OKB92_18335 [UYW30949.1]
GTnc
  OKB92_10945 [UYW34565.1]
  OKB92_06520 [UYW33731.1]
  OKB92_06540 [UYW33734.1]
  OKB92_03020 [UYW33107.1]
  OKB92_25310 [UYW32240.1]
  OKB92_24485 (fragment) [UYW32085.1]
  OKB92_18275 [UYW30937.1]
  OKB92_14055 [UYW30157.1]
CE4
  OKB92_24690 (PuuE) [UYW32124.1]
CE9
  OKB92_10885 (NagA) [UYW34553.1]
CE11
  OKB92_18285 (LpxC) [UYW30939.1]
CBM13+CBM13+AA5
  OKB92_07320 [UYW33879.1]
CBM48+GH13
  OKB92_19495 (GlgB) [UYW31166.1]
  OKB92_25520 (GlgX) [UYW32282.1]
  OKB92_19515 (TreZ) [UYW31170.1]
  OKB92_17330 (GlgX) [UYW30760.1]
CBM50
  OKB92_08230 [UYW34056.1]
CBMnc+CBM57+CBM57+CBM57
  OKB92_11930 [UYW34757.1]

The entry described above is Methylorubrum extorquens NBC_00036.